7,8-dihydroneopterin triphosphate biosynthesis in Parafannyhessea umbonata

Class: Cofactor biosynthesis. Proteins placed by automatic annotation (unreviewed entries).

Sub-pathway: 7,8-dihydroneopterin triphosphate from GTP
Step 1 of 1: GTP cyclohydrolase I (EC 3.5.4.16). Genes: folE (SAMN04487824_1087, A0A1G6KFL7)
  GTP + H2O = 7,8-dihydroneopterin 3'-triphosphate + formate + H(+) [RHEA:17473]
